Organism: Campylobacter lari RM2100. Proteins placed by automatic annotation (unreviewed entries).

Sub-pathway: 2-hydroxy-3-oxobutyl phosphate from D-ribulose 5-phosphate
Step 1 of 1: 3,4-dihydroxy-2-butanone-4-phosphate synthase (EC 4.1.99.12). Genes: ribB (Cla_0604, B9KFV1)
  D-ribulose 5-phosphate = (2S)-2-hydroxy-3-oxobutyl phosphate + formate + H(+) [RHEA:18457]

Sub-pathway: 5-amino-6-(D-ribitylamino)uracil from GTP
Step 1 of 4: GTP cyclohydrolase II (EC 3.5.4.25). Genes: ribA (Cla_1127, B9KD10)
  GTP + 4 H2O = 2,5-diamino-6-hydroxy-4-(5-phosphoribosylamino)-pyrimidine + formate + 2 phosphate + 3 H(+) [RHEA:23704]

Not placed at a step:
Other members. Genes: ribD (Cla_0227, B9KEV5)

Pathway: riboflavin biosynthesis (cofactor biosynthesis) in Campylobacter lari RM2100.
